Organism: Marininema mesophilum. Proteins placed by automatic annotation (unreviewed entries).

Sub-pathway: L-kynurenine from L-tryptophan
Step 1 of 2: tryptophan 2,3-dioxygenase (EC 1.13.11.11). Genes: kynA (SAMN05444487_10412, A0A1H2U6B7)
  L-tryptophan + O2 = N-formyl-L-kynurenine [RHEA:24536]
Step 2 of 2: arylformamidase (EC 3.5.1.9). Genes: kynB (SAMN05444487_10414, A0A1H2U640)
  N-formyl-L-kynurenine + H2O = L-kynurenine + formate + H(+) [RHEA:13009]

Pathway: L-tryptophan degradation via kynurenine pathway (amino-acid degradation) in Marininema mesophilum.
